# Bacterial secretion system - Luteolibacter luteus
KEGG pathway luo03070
Organism: Luteolibacter luteus (Prokaryotes > Bacteria > Verrucomicrobiota > Luteolibacter)
Projected from a reference pathway through KEGG orthologs, so not all of it need apply to this organism.
Class: Environmental Information Processing > Membrane transport

Gram-negative bacteria secrete a wide range of proteins whose functions include biogenesis of organelles, such as pilli and flagella, nutrient acquisition, virulence, and efflux of drugs and other toxins. Six distinct secretion systems have been shown to mediate protein export through the inner and outer membranes of Gram-negative bacteria. These pathways are highly conserved throughout the Gram-negative bacterial species. In Gram-positive bacteria, secreted proteins are commonly translocated across the single membrane by the Sec pathway or the two-arginine (Tat) pathway.

Genes:
  HHL09_07085: hypothetical protein [K02453]
  HHL09_15580: type II and III secretion system protein [K02453]
  HHL09_21550: hypothetical protein [K02453]
  HHL09_22415: type II secretion system F family protein [K02455]
  HHL09_19960: hypothetical protein [K02456]
  gspG (HHL09_21505): type II secretion system major pseudopilin GspG [K02456]
  HHL09_22820: prepilin-type N-terminal cleavage/methylation domain-containing protein [K02456]
  HHL09_21525: general secretion pathway protein GspK [K02460]
  HHL09_22410: type II/IV secretion system protein [K02454; EC 7.4.2.8]
  secD (HHL09_01695): protein translocase subunit SecD [K12257]
  HHL09_17615: preprotein translocase subunit SecE [K03073]
  secG (HHL09_16560): preprotein translocase subunit SecG [K03075]
  secY (HHL09_09630): preprotein translocase subunit SecY [K03076]
  yajC (HHL09_01690): preprotein translocase subunit YajC [K03210]
  yidC (HHL09_07425): membrane protein insertase YidC [K03217]
  secA (HHL09_23815): preprotein translocase subunit SecA [K03070; EC 7.4.2.8]
  ftsY (HHL09_23325): signal recognition particle-docking protein FtsY [K03110]
  ffh (HHL09_02080): signal recognition particle protein [K03106; EC 3.6.5.4]
  HHL09_25310: twin-arginine translocase TatA/TatE family subunit [K03116]
  tatC (HHL09_20435): twin-arginine translocase subunit TatC [K03118]
  hcp (HHL09_10665): type VI secretion system tube protein Hcp [K11903]
  HHL09_13435: type VI secretion system tube protein Hcp [K11903]
  HHL09_17075: type VI secretion system tube protein Hcp [K11903]
